L-proline biosynthesis III

Organism: Rosa multiflora
Source: RmultifloraCyc enzyme list, placed on PMN pathways by enzyme name (computationally predicted pathway/genome database)

Reactions in order:
1. L-glutamate + ATP => γ-L-glutamyl 5-phosphate + ADP (EC 2.7.2.11; GLUTKIN-RXN)
   enzyme: glutamate 5-kinase, encoded by RMU_CO8474891.1_G000001, RMU_SC0003386.1_G000013, RMU_SC0011394.1_G000005, RMU_SC0011394.1_G000007, RMU_CO8458369.1_G000001
2. γ-L-glutamyl 5-phosphate + NADPH + H+ => L-glutamate 5-semialdehyde + phosphate + NADP+ (EC 1.2.1.41; GLUTSEMIALDEHYDROG-RXN)
   enzyme: glutamate-5-semialdehyde dehydrogenase, encoded by RMU_CO8474891.1_G000001, RMU_SC0003386.1_G000013, RMU_SC0011394.1_G000005, RMU_SC0011394.1_G000007, RMU_CO8458369.1_G000001
3. L-ornithine + 2-oxoglutarate => L-glutamate + L-glutamate 5-semialdehyde (EC 2.6.1.13; ORNITHINE-GLU-AMINOTRANSFERASE-RXN)
   enzyme: ornithine aminotransferase, encoded by RMU_SC0004194.1_G000003
4. L-glutamate 5-semialdehyde <=> H+ + H2O + (S)-1-pyrroline-5-carboxylate (SPONTPRO-RXN; spontaneous)
   follows step 2
5. (S)-1-pyrroline-5-carboxylate + NAD(P)H + 2 H+ => L-proline + NAD(P)+ (EC 1.5.1.2; PYRROLINECARBREDUCT-RXN)
   enzyme: pyrroline-5-carboxylate reductase, encoded by RMU_SC0018900.1_G000003, RMU_SC0000796.1_G000001, RMU_SC0001251.1_G000011, RMU_SC0008928.1_G000001, RMU_CO8234657.1_G000001, RMU_SC0010311.1_G000011

Genes (12): RMU_CO8474891.1_G000001, RMU_SC0003386.1_G000013, RMU_SC0011394.1_G000005, RMU_SC0011394.1_G000007, RMU_CO8458369.1_G000001, RMU_SC0004194.1_G000003, RMU_SC0018900.1_G000003, RMU_SC0000796.1_G000001, RMU_SC0001251.1_G000011, RMU_SC0008928.1_G000001, RMU_CO8234657.1_G000001, RMU_SC0010311.1_G000011

Identifier: PWY-3341
Pathway class: L-proline Biosynthesis
Evidence in the reference record: experimental
References: PMID 8022935, 1384052, 9576796, 8103048, 15032841, 12602867, 14742440

Summary (from the reference record of this pathway):
In addition to be a major constituent of proteins, proline also acts as an osmotic protectant in bacteria, plants and animals that are under osmotic stress. In Arabidopsis, proline can account for up to 20% of the free amino acid pool after salt stress[PMID 8022935]. There are two alternative routes in proline biosynthesis in higher plants: the ornithine and the glutamate pathways. It is also known that, as in plants, both ornithine and glutamate are precursors of proline biosynthesis in microorganisms and mammals. The plant glutamate pathway differs from that in bacteria and human. In bacteria and human, the conversion of glutamate to glutamate-5-semialdehyde (GSA) is catalyzed by two enzymes via two consecutive reactions, whereas, in higher plants the conversion is catalyzed by a bi-functional enzyme in a single reaction[PMID 1384052]. Many research activities have been devoted to understand the relative contributions of the two alternative pathways to the increased proline accumulations under stress. Measurement of free proline content and gene expression and enzyme activity levels from salt-stress treated plants[PMID 9576796] showed that in young Arabidopsis plants, both the ornithine and the glutamate pathways contribute to the increase of proline level during osmotic stress, whereas, in adult plants, only the glutamate pathway plays an important role in proline accumulation. The decreased ornithine aminotransferase (OAT) and increased pyrroline-5-carboxylate synthetase (P5CS) transcripts level in salt-stressed month bean plants suggested that the glutamate pathway is the major contributor in proline accumulation upon osmotic stress[PMID 8103048]. The same study also found that the glutamate pathway is upregulated under nitrogen limitation, whereas, the ornithine pathway is prominent under high nitrogen input. Studies of transcripts level of P5CS and OAT and their correlations with the free proline content in Medicago, however, suggested that both the ornithine and the glutamate pathways contribute to the osmotic stress-induced proline accumulation[PMID 15032841]. Abscisic acid (ABA) and salt stress stimulate proline biosynthesis in plants[PMID 12602867]. On the other hand, phospholipase D (PLD) was shown a negative regulator of proline biosynthesis in Arabidopsis thaliana[PMID 14742440]. The first reaction catalyzed by P5CS is the rate-limiting step. P5CS is primarily regulated at the transcriptional level[PMID 9351242].
